PRPP biosynthesis I

Organism: Manihot esculenta
Source: CassavaCyc table of unknown date (computationally predicted pathway/genome database)

Reactions in order:
1. D-ribose 5-phosphate + ATP => H+ + 5-phospho-α-D-ribose 1-diphosphate + AMP (EC 2.7.6.1; PRPPSYN-RXN)
   enzyme: ribose-phosphate diphosphokinase, encoded by Manes.02G084500, Manes.05G060700, Manes.12G024200, Manes.15G170600

Genes (4): Manes.02G084500, Manes.05G060700, Manes.12G024200, Manes.15G170600

Identifier: PWY0-662
Synonyms: 5-phosphoribosyl 1-pyrophosphate biosynthesis
Pathway class: Sugar Phosphate Biosynthesis
Linked pathways: D-ribose 5-phosphate -> pentose phosphate pathway (non-oxidative branch) -> ribose phosphorylation
Evidence in the reference record: experimental

Summary (from the reference record of this pathway):
General background: Phosphoribosyl-α-1-diphosphate (PRPP) is the starting point for the de novo biosynthesis of purines (see DENOVOPURINE3-PWY, superpathway of purine nucleotides de novo biosynthesis I) and histidine biosynthesis and is the phosphoribosyl donor involved in the biosynthesis and salvage of pyrimidines (see UMP biosynthesis, pyrimidine salvage pathway) and tryptophan biosynthesis. Therefore PRPP synthases catalyzing PRPP are believed to be essential for all free living organisms [PMID 15820655]. PRPP may be synthesized from ribose 5-phosphate by PRPP synthase or, alternately, by the enzymes phosphopentomutase, ribose 1-phosphokinase (putative), and ribose 1,5-bisphosphokinase as shown in E. coli [PMID 12700258]. About the pathway: The PRPP synthases catalyzing the formation of PRPP from ribose 5-phosphate (RPP) can be divided into two classes. Class 1 comprises the 'classical' PRPP synthases requiring inorganic phosphate (Pi) for maximal activity. Class 2 is a recently discovered novel group of PRPP synthases which do not need Pi for activity, exhibit a low specificity for diphosphoryl donors and lack allosteric regulation [PMID 11278632] [PMID 11604537]. The genes encoding four isoforms of 5-phospho-D-ribosyl alpha-1-diphosphate synthase, i.e. PRPP synthases 1 to 4 have been identified in Arabidopsis thaliana and partially characterized. PRPP synthases 1 and 2 belong to the classic class I and reach maximal activity only when provided with Pi whereas PRPP synthases 3 and 4 were independent of Pi for activity [PMID 10082968]. The occurrence of those two classes of PRPP synthases in plants has been discussed as a functional redundancy that may support the PRPP formation over a wide range and more independent of intracellular Pi concentrations.
